A KEGG organism pathway
Organism: Luteibacter aegosomaticola (Prokaryotes > Bacteria > other Gammaproteobacteria > Luteibacter)
Derived from the reference map by orthology, which does not show that the pathway is active here.

[Reaction sequence 1]
Step 1: L-Aspartate => 4-Phospho-L-aspartate. ATP + L-Aspartate <=> ADP + 4-Phospho-L-aspartate (R00480, EC 2.7.2.4). Catalysed by bifunctional diaminopimelate decarboxylase / aspartate kinase: L2Y96_17500.
Step 2: 4-Phospho-L-aspartate => L-Aspartate 4-semialdehyde. L-Aspartate 4-semialdehyde + Orthophosphate + NADP+ <=> 4-Phospho-L-aspartate + NADPH + H+ (R02291, EC 1.2.1.11). Catalysed by aspartate-semialdehyde dehydrogenase: L2Y96_08660.
Step 3: L-Aspartate 4-semialdehyde <=> L-Homoserine. L-Homoserine + NAD+ <=> L-Aspartate 4-semialdehyde + NADH + H+ (R01773, EC 1.1.1.3). Catalysed by homoserine dehydrogenase: L2Y96_17185. Alternatively: L-Homoserine + NADP+ <=> L-Aspartate 4-semialdehyde + NADPH + H+ (R01775, EC 1.1.1.3). Catalysed by homoserine dehydrogenase: L2Y96_17185.
Step 4: L-Homoserine => O-Phospho-L-homoserine. ATP + L-Homoserine <=> ADP + O-Phospho-L-homoserine (R01771, EC 2.7.1.39). Catalysed by homoserine kinase: L2Y96_21255.
Step 5: O-Phospho-L-homoserine => L-Threonine. O-Phospho-L-homoserine + H2O <=> L-Threonine + Orthophosphate (R01466, EC 4.2.3.1). Catalysed by threonine synthase: thrC (L2Y96_21260).

[Reaction sequence 2]
Step 1: Glycine + Lipoylprotein <=> [Protein]-S8-aminomethyldihydrolipoyllysine + CO2 (R03425, EC 1.4.4.2). Catalysed by glycine cleavage system P protein (glycine dehydrogenase): gcvP (L2Y96_08295).
Step 2: [Protein]-S8-aminomethyldihydrolipoyllysine + Tetrahydrofolate <=> Dihydrolipoylprotein + 5,10-Methylenetetrahydrofolate + Ammonia (R04125, EC 2.1.2.10). Catalysed by glycine cleavage system T protein (aminomethyltransferase): gcvT (L2Y96_04950).
Step 3: Dihydrolipoylprotein => Lipoylprotein. Dihydrolipoylprotein + NAD+ <=> Lipoylprotein + NADH + H+ (R03815, EC 1.8.1.4). Catalysed by dihydrolipoyl dehydrogenase: lpdA (L2Y96_14065), lpdA (L2Y96_19415).
Step 4: From the substrate of step 2: Glycine + Tetrahydrofolate => Ammonia + 5,10-Methylenetetrahydrofolate. Glycine + Tetrahydrofolate + NAD+ <=> 5,10-Methylenetetrahydrofolate + Ammonia + CO2 + NADH + H+ (R01221, EC 1.4.1.27). Catalysed by glycine cleavage system P protein (glycine dehydrogenase): gcvP; dihydrolipoyl dehydrogenase: lpdA; glycine cleavage system T protein (aminomethyltransferase): gcvT; glycine cleavage system H protein: gcvH (L2Y96_04960).

[Reaction sequence 3]
Step 1: L-Serine + L-Homocysteine => L-Cystathionine. L-Serine + L-Homocysteine <=> L-Cystathionine + H2O (R01290, EC 4.2.1.22). Catalysed by cystathionine beta-synthase: L2Y96_04765.
Step 2: L-Cystathionine <=> L-Cysteine. L-Cystathionine + H2O <=> L-Cysteine + Ammonia + 2-Oxobutanoate (R01001, EC 4.4.1.1). Catalysed by cystathionine gamma-lyase: L2Y96_04805.

[Reaction sequence 4 (genes listed for only part of it)]
Step 1: 3-Phospho-D-glycerate <=> 3-Phosphonooxypyruvate. 3-Phospho-D-glycerate + NAD+ <=> 3-Phosphonooxypyruvate + NADH + H+ (R01513, EC 1.1.1.95). Catalysed by D-3-phosphoglycerate dehydrogenase / 2-oxoglutarate reductase: serA (L2Y96_07010).
Step 2: 3-Phosphonooxypyruvate <=> O-Phospho-L-serine. O-Phospho-L-serine + 2-Oxoglutarate <=> 3-Phosphonooxypyruvate + L-Glutamate (R04173, EC 2.6.1.52). Catalysed by phosphoserine aminotransferase: serC (L2Y96_07650).
Step 3: O-Phospho-L-serine => L-Serine. Reaction R00582. No gene is listed for this step.

[Further reactions]
Glycine <=> L-Serine. 5,10-Methylenetetrahydrofolate + Glycine + H2O <=> Tetrahydrofolate + L-Serine (R00945, EC 2.1.2.1). Catalysed by glycine hydroxymethyltransferase: L2Y96_17645.
L-Serine => Pyruvate. L-Serine <=> Pyruvate + Ammonia (R00220, EC 4.3.1.17, 4.3.1.19). Catalysed by L-serine dehydratase: L2Y96_17170; threonine dehydratase: L2Y96_21460.
L-Threonine <=> Glycine. L-Threonine <=> Glycine + Acetaldehyde (R00751, EC 4.1.2.48). Catalysed by threonine aldolase: ltaE (L2Y96_20960), L2Y96_07775.
Glycine <=> L-2-Amino-3-oxobutanoic acid. Acetyl-CoA + Glycine <=> CoA + L-2-Amino-3-oxobutanoic acid (R00371, EC 2.3.1.29). Catalysed by glycine C-acetyltransferase: kbl (L2Y96_15015).
Aminoacetone => Methylglyoxal. Aminoacetone + H2O + Oxygen <=> Methylglyoxal + Ammonia + Hydrogen peroxide (R02529, EC 1.4.3.4). Catalysed by monoamine oxidase: L2Y96_17410, L2Y96_00345.
Glycine <=> L-Allothreonine. L-Allothreonine <=> Glycine + Acetaldehyde (R06171, EC 4.1.2.48). Catalysed by threonine aldolase: ltaE, L2Y96_07775.
L-Threonine => 2-Oxobutanoate. L-Threonine <=> 2-Oxobutanoate + Ammonia (R00996, EC 4.3.1.19). Catalysed by threonine dehydratase: L2Y96_21460.
L-Threonine => L-2-Amino-3-oxobutanoic acid. L-Threonine + NAD+ <=> L-2-Amino-3-oxobutanoic acid + NADH + H+ (R01465, EC 1.1.1.103). Catalysed by threonine 3-dehydrogenase: tdh (L2Y96_15005).
L-Serine => L-Cysteine. L-Serine + Hydrogen sulfide <=> L-Cysteine + H2O (R00891, EC 4.2.1.22). Catalysed by cystathionine beta-synthase: L2Y96_04765.
L-Serine => Phosphatidylserine. CDP-diacylglycerol + L-Serine <=> CMP + Phosphatidylserine (R01800, EC 2.7.8.8). Catalysed by CDP-diacylglycerol---serine O-phosphatidyltransferase: pssA (L2Y96_16285), L2Y96_17035.
L-Serine => L-Tryptophan. L-Serine + Indoleglycerol phosphate <=> L-Tryptophan + D-Glyceraldehyde 3-phosphate + H2O (R02722, EC 4.2.1.20). Catalysed by tryptophan synthase alpha chain: trpA (L2Y96_08690); tryptophan synthase beta chain: trpB (L2Y96_08685).
D-Glycerate <=> Hydroxypyruvate. D-Glycerate + NAD+ <=> Hydroxypyruvate + NADH + H+ (R01388, EC 1.1.1.81). Catalysed by glyoxylate/hydroxypyruvate/2-ketogluconate reductase: L2Y96_08655.
D-Glycerate <=> Hydroxypyruvate. D-Glycerate + NADP+ <=> Hydroxypyruvate + NADPH + H+ (R01392, EC 1.1.1.79, 1.1.1.81). Catalysed by glyoxylate/hydroxypyruvate/2-ketogluconate reductase: L2Y96_08655.
D-Glycerate => 3-Phospho-D-glycerate. ATP + D-Glycerate <=> ADP + 3-Phospho-D-glycerate (R01514, EC 2.7.1.31). Catalysed by D-glycerate 3-kinase: L2Y96_06485.
2-Phospho-D-glycerate <=> 3-Phospho-D-glycerate (R01518, EC 5.4.2.11). Catalysed by 2,3-bisphosphoglycerate-dependent phosphoglycerate mutase: gpmA (L2Y96_01515); 2,3-bisphosphoglycerate-dependent phosphoglycerate mutase: L2Y96_22100.

Name of this pathway: Glycine, serine and threonine metabolism - Luteibacter aegosomaticola
KEGG pathway laes00260
Class: Metabolism > Amino acid metabolism

[Modules complete in this genome]
Cysteine biosynthesis, homocysteine + serine => cysteine (M00338)
Threonine biosynthesis, aspartate => homoserine => threonine (M00018)
Glycine cleavage system (M00621)
